Fatty acid degradation - Methanobacterium sp. BAmetb5
KEGG pathway meto00071
Organism: Methanobacterium sp. BAmetb5 (Prokaryotes > Archaea > Methanobacteriota > Methanobacterium)
Projected from a reference pathway through KEGG orthologs, so not all of it need apply to this organism.
Class: Metabolism > Lipid metabolism

## Reactions
3-Oxohexanoyl-CoA <=> Butanoyl-CoA + Acetyl-CoA. Acetyl-CoA + Butanoyl-CoA <=> CoA + 3-Oxohexanoyl-CoA (R01177, EC 2.3.1.9). Catalysed by acetyl-CoA C-acetyltransferase: CIT02_03055.
Acetoacetyl-CoA <=> Acetyl-CoA. 2 Acetyl-CoA <=> CoA + Acetoacetyl-CoA (R00238, EC 2.3.1.9). Catalysed by acetyl-CoA C-acetyltransferase: CIT02_03055.
Hexadecanoic acid <=> Palmitoyl-CoA. ATP + Hexadecanoic acid + CoA <=> AMP + Palmitoyl-CoA + Diphosphate (R01280, EC 6.2.1.3). Catalysed by long-chain-fatty-acid---CoA ligase: CIT02_08615.

## Modules complete in this genome
beta-Oxidation, acyl-CoA synthesis (M00086)
